# RNA biosynthesis > RNA polymerase II-dependent transcription > upstream transcription pausing

Organism: Physcomitrium patens
Source: MapMan bin assignment (MapMan store resource 542)

RNA biosynthesis > RNA polymerase II-dependent transcription > upstream transcription pausing > regulatory protein (BDR) (2):
pp3c9_22950v3.1, pp3c15_21040v3.1

Identifier: 15.3.7
Parent bin: RNA biosynthesis > RNA polymerase II-dependent transcription
Child terms with annotated genes: RNA biosynthesis > RNA polymerase II-dependent transcription > upstream transcription pausing > regulatory protein (BDR) (2)
